Organism: Afipia carboxidovorans OM5, genome GCF_000218565.1 (Alphaproteobacteria); 22 of 26 orthologous groups of one pathway present.

- AlaS, Alanyl-tRNA synthetase (COG0013; EC 6.1.1.7): OCA5_RS12860 (WP_041559562.1, 888 aa)
- ArgS, Arginyl-tRNA synthetase (COG0018; EC 6.1.1.19): OCA5_RS08890 (WP_012563412.1, 597 aa)
- AspS, Aspartyl-tRNA synthetase (COG0173; EC 6.1.1.12): OCA5_RS08610 (WP_012563473.1, 590 aa)
- CysS, Cysteinyl-tRNA synthetase (COG0215; EC 6.1.1.16): OCA5_RS07765 (WP_012563657.1, 464 aa)
- GatA, Asp-tRNAAsn/Glu-tRNAGln amidotransferase A subunit or related amidase (COG0154; EC 6.3.5.7): OCA5_RS02045 (WP_012561287.1, 517 aa), OCA5_RS03115 (WP_012564645.1, 435 aa), OCA5_RS03340 (WP_012564596.1, 471 aa), OCA5_RS11120 (WP_012562950.1, 491 aa)
- GatB, Asp-tRNAAsn/Glu-tRNAGln amidotransferase B subunit (COG0064): OCA5_RS11100 (WP_012562954.1, 494 aa)
- GatC, Asp-tRNAAsn/Glu-tRNAGln amidotransferase C subunit (COG0721): OCA5_RS11130 (WP_012562948.1, 95 aa)
- GlyS, Glycyl-tRNA synthetase beta subunit (COG0751; EC 6.1.1.14): OCA5_RS05735 (WP_012564083.1, 805 aa)
- GlyQ, Glycyl-tRNA synthetase alpha subunit (COG0752; EC 6.1.1.14): OCA5_RS05725 (WP_012564086.1, 304 aa)
- HisS, Histidyl-tRNA synthetase (COG0124; EC 6.1.1.21): OCA5_RS04500 (WP_012564351.1, 540 aa)
- IleS, Isoleucyl-tRNA synthetase (COG0060; EC 6.1.1.5): OCA5_RS04445 (WP_012564364.1, 989 aa)
- LeuS, Leucyl-tRNA synthetase (COG0495; EC 6.1.1.4): OCA5_RS00835 (WP_012561540.1, 879 aa)
- LysS, Lysyl-tRNA synthetase (class I) (COG1384; EC 6.1.1.6): OCA5_RS16460 (WP_012561841.1, 549 aa)
- MetG, Methionyl-tRNA synthetase (COG0143; EC 6.1.1.10): OCA5_RS09590 (WP_012563267.1, 523 aa)
- PheS, Phenylalanyl-tRNA synthetase alpha subunit (COG0016; EC 6.1.1.20): OCA5_RS00465 (WP_012561616.1, 360 aa)
- PheT, Phenylalanyl-tRNA synthetase beta subunit (COG0072; EC 6.1.1.20): OCA5_RS00470 (WP_012561615.1, 807 aa)
- ProS, Prolyl-tRNA synthetase (COG0442; EC 6.1.1.15): OCA5_RS10440 (WP_012563095.1, 441 aa)
- SerS, Seryl-tRNA synthetase (COG0172; EC 6.1.1.11): OCA5_RS08935 (WP_012563403.1, 439 aa)
- TrpS, Tryptophanyl-tRNA synthetase (COG0180; EC 6.1.1.2): OCA5_RS00055 (WP_012561702.1, 345 aa)
- TyrS, Tyrosyl-tRNA synthetase (COG0162; EC 6.1.1.1): OCA5_RS10210 (WP_012563142.1, 417 aa)
- ThrS, Threonyl-tRNA synthetase (COG0441; EC 6.1.1.3): OCA5_RS11990 (WP_012562775.1, 680 aa)
- ValS, Valyl-tRNA synthetase (COG0525; EC 6.1.1.9): OCA5_RS09765 (WP_012563231.1, 956 aa)
Not found in this genome: AsnS (COG0017), GRS1 (COG0423), LysU (COG1190), SepRS (COG2024)

Pathway or system: Aminoacyl-tRNA synthetases.
